Pathway: N-Glycan biosynthesis - Panthera leo (lion)
KEGG pathway plez00510
Organism: Panthera leo (lion) (Eukaryotes > Animals > Mammals > Carnivora)
Projected from a reference pathway through KEGG orthologs, so not all of it need apply to this organism.
Class: Metabolism > Glycan biosynthesis and metabolism

## N-glycan biosynthesis, complex type (module M00075, complete in this genome)
1) (GlcNAc)3 (Man)5 (Asn)1 => (GlcNAc)3 (Man)3 (Asn)1. G00013 + 2 H2O <=> G00014 + 2 alpha-D-Mannose (R05984, EC 3.2.1.114). Catalysed by alpha-mannosidase II: MAN2A2 (122221592), MAN2A1 (122223858).
2) (GlcNAc)3 (Man)3 (Asn)1 => (GlcNAc)4 (Man)3 (Asn)1. UDP-N-acetyl-D-glucosamine + G00014 <=> UDP + G00015 (R05985, EC 2.4.1.143). Catalysed by alpha-1,6-mannosyl-glycoprotein beta-1,2-N-acetylglucosaminyltransferase: MGAT2 (122222525).
3) (GlcNAc)4 (Man)3 (Asn)1 => (GlcNAc)5 (Man)3 (Asn)1. UDP-N-acetyl-D-glucosamine + G00015 <=> UDP + G00019 (R05986, EC 2.4.1.144). Catalysed by beta-1,4-mannosyl-glycoprotein beta-1,4-N-acetylglucosaminyltransferase: MGAT3 (122225147).
4) From the product of step 2: (GlcNAc)4 (Man)3 (Asn)1 => (GlcNAc)5 (Man)3 (Asn)1. UDP-N-acetyl-D-glucosamine + G00015 <=> UDP + G00020 (R05987, EC 2.4.1.145). Catalysed by alpha-1,3-mannosylglycoprotein beta-1,4-N-acetylglucosaminyltransferase A/B: MGAT4A (122215960), MGAT4B (122216160), MGAT4D (122217838).
5) (GlcNAc)5 (Man)3 (Asn)1 => (GlcNAc)6 (Man)3 (Asn)1. UDP-N-acetyl-D-glucosamine + G00020 <=> UDP + G00021 (R05991, EC 2.4.1.155). Catalysed by alpha-1,3(6)-mannosylglycoprotein beta-1,6-N-acetyl-glucosaminyltransferase: MGAT5 (122225833); mannosyl alpha-1,6-glycoprotein beta-1,6-N-acetyl-glucosaminyltransferase, isozyme B: MGAT5B (122206868).
6) (GlcNAc)6 (Man)3 (Asn)1 => (GlcNAc)7 (Man)3 (Asn)1. UDP-N-acetyl-D-glucosamine + G00021 <=> UDP + G00022 (R05992, EC 2.4.1.201). Catalysed by alpha-1,3-mannosylglycoprotein beta-1,4-N-acetylglucosaminyltransferase C: MGAT4C (122224883).
7) From the product of step 2: (GlcNAc)4 (Man)3 (Asn)1 => Core fucose. GDP-L-fucose + G00015 <=> GDP + Core fucose (R05988, EC 2.4.1.68). Catalysed by glycoprotein 6-alpha-L-fucosyltransferase: FUT8 (122222837).
8) Core fucose => (Gal)2 (GlcNAc)4 (LFuc)1 (Man)3 (Asn)1. 2 UDP-D-galactose + Core fucose <=> 2 UDP + G00017 (R05989, EC 2.4.1.38). Catalysed by beta-1,4-galactosyltransferase 1: B4GALT1 (122205535); beta-1,4-galactosyltransferase 2: B4GALT2 (122227913); beta-1,4-galactosyltransferase 3: B4GALT3 (122211916).
9) (Gal)2 (GlcNAc)4 (LFuc)1 (Man)3 (Asn)1 => DS 3. 2 CMP-N-acetylneuraminate + G00017 <=> 2 CMP + DS 3 (R05990, EC 2.4.3.1). Catalysed by beta-galactoside alpha-2,6-sialyltransferase (sialyltransferase 1): ST6GAL1 (122229662).

## N-glycan precursor biosynthesis (module M00055, partly present)
1) Dolichyl phosphate => N-Acetyl-D-glucosaminyldiphosphodolichol. UDP-N-acetyl-alpha-D-glucosamine + Dolichyl phosphate <=> UMP + N-Acetyl-D-glucosaminyldiphosphodolichol (R05969, EC 2.7.8.15). Catalysed by UDP-N-acetylglucosamine--dolichyl-phosphate N-acetylglucosaminephosphotransferase: DPAGT1 (122199915).
2) N-Acetyl-D-glucosaminyldiphosphodolichol => N,N'-Chitobiosyldiphosphodolichol. UDP-N-acetyl-D-glucosamine + N-Acetyl-D-glucosaminyldiphosphodolichol <=> UDP + N,N'-Chitobiosyldiphosphodolichol (R05970, EC 2.4.1.141). Catalysed by beta-1,4-N-acetylglucosaminyltransferase: ALG14 (122228085).
3) N,N'-Chitobiosyldiphosphodolichol => (GlcNAc)2 (Man)1 (PP-Dol)1. GDP-D-mannose + N,N'-Chitobiosyldiphosphodolichol <=> GDP + G00003 (R05972, EC 2.4.1.142). Catalysed by beta-1,4-mannosyltransferase: ALG1 (122210142).
4) (GlcNAc)2 (Man)1 (PP-Dol)1 => (GlcNAc)2 (Man)2 (PP-Dol)1. GDP-D-mannose + G00003 <=> GDP + G00004 (R05973, EC 2.4.1.132). Catalysed by alpha-1,3/alpha-1,6-mannosyltransferase: ALG2 (122205178).
5) (GlcNAc)2 (Man)2 (PP-Dol)1 => (GlcNAc)2 (Man)3 (PP-Dol)1. GDP-D-mannose + G00004 <=> GDP + G00005 (R06238, EC 2.4.1.257). Catalysed by alpha-1,3/alpha-1,6-mannosyltransferase: ALG2.
6) (GlcNAc)2 (Man)3 (PP-Dol)1 => (GlcNAc)2 (Man)4 (PP-Dol)1. G00005 + GDP-D-mannose <=> G10526 + GDP (R06127, EC 2.4.1.131). Catalysed by alpha-1,2-mannosyltransferase: ALG11 (122201767).
7) (GlcNAc)2 (Man)4 (PP-Dol)1 => (GlcNAc)2 (Man)5 (PP-Dol)1. G10526 + GDP-D-mannose <=> G00006 + GDP (R06128, EC 2.4.1.131). Catalysed by alpha-1,2-mannosyltransferase: ALG11.
8) (GlcNAc)2 (Man)5 (PP-Dol)1 => (GlcNAc)2 (Man)6 (PP-Dol)1. Dolichyl phosphate D-mannose + G00006 <=> Dolichyl phosphate + G10595 (R06258, EC 2.4.1.258). Catalysed by alpha-1,3-mannosyltransferase: ALG3 (122230289).
9) (GlcNAc)2 (Man)6 (PP-Dol)1 => (GlcNAc)2 (Man)7 (PP-Dol)1. Dolichyl phosphate D-mannose + G10595 <=> Dolichyl phosphate + G10596 (R06259, EC 2.4.1.259). Catalysed by alpha-1,2-mannosyltransferase: ALG9 (122201460).
10) (GlcNAc)2 (Man)7 (PP-Dol)1 => (GlcNAc)2 (Man)8 (PP-Dol)1. Dolichyl phosphate D-mannose + G10596 <=> Dolichyl phosphate + G10597 (R06260, EC 2.4.1.260). Catalysed by alpha-1,6-mannosyltransferase: ALG12 (122225276).
11) (GlcNAc)2 (Man)8 (PP-Dol)1 => (GlcNAc)2 (Man)9 (PP-Dol)1. Dolichyl phosphate D-mannose + G10597 <=> Dolichyl phosphate + G00007 (R06261, EC 2.4.1.261). Catalysed by alpha-1,2-mannosyltransferase: ALG9.
12) From the substrate of step 1: Dolichyl phosphate => Dolichyl beta-D-glucosyl phosphate. UDP-glucose + Dolichyl phosphate <=> UDP + Dolichyl beta-D-glucosyl phosphate (R01005, EC 2.4.1.117). Catalysed by dolichyl-phosphate beta-glucosyltransferase: ALG5 (122229430).
13) Dolichyl beta-D-glucosyl phosphate + (GlcNAc)2 (Man)9 (PP-Dol)1 => (Glc)1 (GlcNAc)2 (Man)9 (PP-Dol)1. Dolichyl D-glucosyl phosphate + G00007 <=> Dolichyl phosphate + G10598 (R06262, EC 2.4.1.267). Catalysed by alpha-1,3-glucosyltransferase: ALG6 (122227472).
14) (Glc)1 (GlcNAc)2 (Man)9 (PP-Dol)1 => (Glc)2 (GlcNAc)2 (Man)9 (PP-Dol)1. Dolichyl D-glucosyl phosphate + G10598 <=> Dolichyl phosphate + G10599 (R06263, EC 2.4.1.265). Catalysed by alpha-1,3-glucosyltransferase: ALG8 (122200540).
15) (Glc)2 (GlcNAc)2 (Man)9 (PP-Dol)1 => (Glc)3 (GlcNAc)2 (Man)9 (PP-Dol)1. Dolichyl D-glucosyl phosphate + G10599 <=> Dolichyl phosphate + G00008 (R06264, EC 2.4.1.256). Catalysed by alpha-1,2-glucosyltransferase: 122224426.

## N-glycan precursor trimming (module M00073, partly present)
1) (Glc)3 (GlcNAc)2 (Man)9 (Asn)1 => (Glc)2 (GlcNAc)2 (Man)9 (Asn)1. H2O + G00009 <=> beta-D-Glucose + G00171 (R05979, EC 3.2.1.106). Catalysed by mannosyl-oligosaccharide glucosidase: MOGS (122216220).
2) (Glc)2 (GlcNAc)2 (Man)9 (Asn)1 => (Glc)1 (GlcNAc)2 (Man)9 (Asn)1. H2O + G00171 <=> D-Glucose + G00010 (R05980, EC 3.2.1.207). Catalysed by mannosyl-oligosaccharide alpha-1,3-glucosidase: GANAB (122199622).
3) (Glc)1 (GlcNAc)2 (Man)9 (Asn)1 => (GlcNAc)2 (Man)9 (Asn)1. H2O + G00010 <=> D-Glucose + G00011 (R05981, EC 3.2.1.207). Catalysed by mannosyl-oligosaccharide alpha-1,3-glucosidase: GANAB.
4) (GlcNAc)2 (Man)9 (Asn)1 => (GlcNAc)2 (Man)8 (Asn)1. Reaction R06722. No gene is listed for this step.
5) (GlcNAc)2 (Man)8 (Asn)1 => (GlcNAc)2 (Man)5 (Asn)1. G10694 + 3 H2O <=> G00012 + 3 D-Mannose (R12479, EC 3.2.1.113). Catalysed by mannosyl-oligosaccharide alpha-1,2-mannosidase: MAN1A1 (122220340), MAN1C1 (122228313), MAN1A2 (122228533).

## Further reactions
* (Glc)3 (GlcNAc)2 (Man)9 (PP-Dol)1 + Protein asparagine => Dolichyl diphosphate + (Glc)3 (GlcNAc)2 (Man)9 (Asn)1. Protein asparagine + G00008 <=> Dolichyl diphosphate + G00009 (R05976, EC 2.4.99.18). Catalysed by dolichyl-diphosphooligosaccharide---protein glycosyltransferase subunit 4: OST4 (122216519); dolichyl-diphosphooligosaccharide---protein glycosyltransferase: STT3B (122198698), STT3A (122200121); dolichyl-diphosphooligosaccharide---protein glycosyltransferase subunit 1 (ribophorin I): RPN1 (122204724); dolichyl-diphosphooligosaccharide---protein glycosyltransferase subunit 2 (ribophorin II): RPN2 (122215576); dolichyl-diphosphooligosaccharide---protein glycosyltransferase subunit DAD1/OST2: 122205109, DAD1 (122222316); dolichyl-diphosphooligosaccharide---protein glycosyltransferase subunit DDOST/WBP1: DDOST (122226269); dolichyl-diphosphooligosaccharide---protein glycosyltransferase subunit MAGT1/TUSC3: TUSC3 (122218340); oligosaccharyltransferase complex subunit OSTC: 122211451, OSTC (122217964); transmembrane protein 258: TMEM258 (122200666); dolichyl-diphosphooligosaccharide--protein glycosyltransferase subunit KCP2: KRTCAP2 (122212328).
* Dolichol => Dolichyl phosphate. CTP + Dolichol <=> CDP + Dolichyl phosphate (R01018, EC 2.7.1.108). Catalysed by dolichol kinase: DOLK (122204435).
* GDP-mannose + Dolichyl phosphate => Dolichyl phosphate D-mannose. GDP-mannose + Dolichyl phosphate <=> GDP + Dolichyl phosphate D-mannose (R01009, EC 2.4.1.83). Catalysed by dolichol-phosphate mannosyltransferase: DPM1 (122215417); dolichol phosphate-mannose biosynthesis regulatory protein: DPM2 (122205402); dolichol-phosphate mannosyltransferase subunit 3: DPM3 (122212330).
* (GlcNAc)2 (Man)5 (Asn)1 => (GlcNAc)3 (Man)5 (Asn)1. UDP-N-acetyl-D-glucosamine + G00012 <=> UDP + G00013 (R05983, EC 2.4.1.101). Catalysed by alpha-1,3-mannosyl-glycoprotein beta-1,2-N-acetylglucosaminyltransferase: MGAT1 (122215940).
* Dolichyl diphosphate => Dolichyl phosphate. Dolichyl diphosphate + H2O <=> Dolichyl phosphate + Orthophosphate (R01004, EC 3.6.1.43). Catalysed by dolichyldiphosphatase: DOLPP1 (122205437).
* Polyprenol => Dolichol. Dolichol + NADP+ <=> Polyprenol + NADPH + H+ (R12299, EC 1.3.1.94). Catalysed by 3-oxo-5-alpha-steroid 4-dehydrogenase 3 / polyprenol reductase: SRD5A3 (122218224).
* Polyprenol => ditrans,polycis-Polyprenal. Polyprenol + NAD+ <=> ditrans,polycis-Polyprenal + NADH + H+ (R13402, EC 1.1.1.441). Catalysed by polyprenol dehydrogenase [NAD(P)H]: DHRSX (122212686).
* ditrans,polycis-Polyprenal => Dolichal. Dolichal + NADP+ <=> ditrans,polycis-Polyprenal + NADPH + H+ (R13444, EC 1.3.1.94). Catalysed by 3-oxo-5-alpha-steroid 4-dehydrogenase 3 / polyprenol reductase: SRD5A3.
* Dolichal => Dolichol. Dolichol + NADP+ <=> Dolichal + NADPH + H+ (R13403, EC 1.1.1.441). Catalysed by polyprenol dehydrogenase [NAD(P)H]: DHRSX.

## Interactions and regulation (reference wiring, genes placed by orthology)
* MAN1A1/MAN1C1/MAN1A2 is linked to MGAT1 (relation type not given).

## Other genes on the map
* ST6GAL2 (122215910): beta-galactoside alpha-2,6-sialyltransferase (sialyltransferase 2) [K00779; EC 2.4.3.1]

## Modules complete in this genome
* N-glycosylation by oligosaccharyltransferase (M00072)
* N-glycan biosynthesis, complex type (M00075)
